RNA processing > RNA 3'-end processing > snRNA maturation > DSP snRNA processing complex > component DSP1
Magnolia biondii, MapMan bin assignment (PLAZA 5.0)

Identifier: 16.3.2.1.1
Parent bin: RNA processing > RNA 3'-end processing > snRNA maturation > DSP snRNA processing complex

Genes assigned to this bin (1):
- MBI07_g42017_MAGBIO
